Organism: Heterocephalus glaber
Source: Rat Genome Database Pathway Ontology annotations
Evidence codes: ISO sequence orthology

Genes annotated directly (6):
- Arg1 (arginase 1): ISO from SMPDB; ISO PMID:4062872
- Arg2 (arginase 2): ISO PMID:19764983
- Asl (argininosuccinate lyase): ISO from SMPDB; ISO PMID:4062872
- Ass1 (argininosuccinate synthase 1): ISO from SMPDB; ISO PMID:4062872
- Cps1 (carbamoyl-phosphate synthase 1): ISO from SMPDB; ISO PMID:3680220
- Otc (ornithine transcarbamylase): ISO from SMPDB; ISO PMID:3680220

Genes annotated directly: ISO from SMPDB (8):
Gls2, Glud1, Got2, Gpt, Slc1a4, Slc1a5, Slc25a12, Slc25a15

Pathway: urea cycle pathway
The series of metabolic reactions, occurring in the liver, by which the ammonia derived from the breakdown of amino acids combines with carbon dioxide to form urea.
Identifier: PW:0000076
Parent terms: is a amino acid metabolic pathway
